A KEGG organism pathway
Organism: Laribacter hongkongensis (Prokaryotes > Bacteria > Betaproteobacteria > Laribacter)
The steps and any description are KEGG's general ones. This genome's genes are matched to them by orthology.
Only part of this genome's gene assignments is listed here.

## Reactions
  D-Glucose 1-phosphate => dTDP-glucose. dTTP + D-Glucose 1-phosphate <=> Diphosphate + dTDP-glucose (R02328, EC 2.7.7.24). Catalysed by glucose-1-phosphate thymidylyltransferase: rfbA (LHK_02995).
  dTDP-glucose => dTDP-4-oxo-6-deoxy-D-glucose. dTDP-glucose <=> dTDP-4-oxo-6-deoxy-D-glucose + H2O (R06513, EC 4.2.1.46). Catalysed by dTDP-glucose 4,6-dehydratase: LHK_02997.

The pathway described above: Acarbose and validamycin biosynthesis - Laribacter hongkongensis
KEGG pathway lhk00525
Class: Metabolism > Biosynthesis of other secondary metabolites
